Organism: Cucumis sativus L.
Source: MapMan bin assignment (PLAZA 5.0)

Genes assigned to this bin (1):
- CsaV3_5G021910

MapMan bin: Protein modification > cysteine disulfide formation > mitochondrion > disulfide carrier protein (MIA40)
Identifier: 18.12.3.2
Parent bin: Protein modification > cysteine disulfide formation > mitochondrion
